Pathway: Phenylalanine metabolism - Adlercreutzia hattorii
KEGG pathway ahat00360
Organism: Adlercreutzia hattorii (Prokaryotes > Bacteria > Actinomycetota > Adlercreutzia)
Derived from the reference map by orthology, which does not show that the pathway is active here.
Class: Metabolism > Amino acid metabolism

## Reactions
- Phenylacetic acid => Phenylacetyl-CoA. ATP + Phenylacetic acid + CoA <=> AMP + Diphosphate + Phenylacetyl-CoA (R02539, EC 6.2.1.30). Catalysed by phenylacetate-CoA ligase: rnpA (ADCFC_00030), comM (ADCFC_13090), ADCFC_13160, ADCFC_15750.
- Phenylacetyl-CoA => Phenylacetic acid. Phenylacetyl-CoA + H2O <=> Phenylacetic acid + CoA (R09840, EC 3.1.2.-). Catalysed by acyl-CoA thioesterase: ADCFC_11520.
- Phenylpyruvate <=> L-Phenylalanine. L-Phenylalanine + 2-Oxoglutarate <=> Phenylpyruvate + L-Glutamate (R00694, EC 2.6.1.1, 2.6.1.9). Catalysed by histidinol-phosphate aminotransferase: ADCFC_10400, ADCFC_16830; aspartate aminotransferase: engB (ADCFC_20110).
- 2-Phenylacetamide => Phenylacetic acid. 2-Phenylacetamide + H2O <=> Phenylacetic acid + Ammonia (R02540, EC 3.5.1.4). Catalysed by amidase: ADCFC_01590, prfB (ADCFC_09690).
